CTP biosynthesis via salvage pathway in Tropilaelaps mercedesae

Class: Pyrimidine metabolism. Proteins placed by automatic annotation (unreviewed entries).

Sub-pathway: CTP from cytidine
Step 1 of 3: uridine/cytidine kinase (EC 2.7.1.48). Genes: BIW11_10846 (A0A1V9XDT3)
  uridine + ATP = UMP + ADP + H(+) [RHEA:16825]
  cytidine + ATP = CMP + ADP + H(+) [RHEA:24674]
Step 1 of 3: uridine/cytidine kinase (EC 2.7.1.48). Genes: BIW11_09892 (A0A1V9XI19)
  cytidine + ATP = CMP + ADP + H(+) [RHEA:24674]
  uridine + ATP = UMP + ADP + H(+) [RHEA:16825]
